Lipids in Eubacterium xylanophilum ATCC 35991
Subsystem of EMBL GEMs Eubacterium xylanophilum ATCC 35991, a genome-scale metabolic model of Eubacterium xylanophilum ATCC 35991. It holds 5 reactions and 1 gene.
The model file names no subsystems; reactions are grouped by the subsystem or pathway that their identifiers have in BiGG, VMH, KEGG or MetaCyc, so a group may be only a fragment of its pathway.

reaction | equation | compartment | EC | gene rule | PMID
ACACT5r_1: Acetyl CoA C acyltransferase  decanoyl CoA | Acetyl-CoA + Decanoyl CoA <=> 3-Oxododecanoyl-CoA + Coenzyme A | cytosol | 2.3.1.16 | - | -
ACACT6r_1: Acetyl CoA C acyltransferase  dodecanoyl CoA | Acetyl-CoA + Dodecanoyl CoA n C120CoA <=> 3-Oxotetradecanoyl-CoA + Coenzyme A | cytosol | - | - | -
ACOAD20: Acyl CoA dehydrogenase  2 methylbutnoyl CoA | O2 + 2 2-Methylbutanoyl-CoA => 2 H2O + 2 Trans-2-Methylbut-2-enoyl-CoA | cytosol | 1.3.99.2 | WP_026835753.1 | -
ACOAD4_1: Acyl CoA dehydrogenase  decanoyl CoA | Nicotinamide adenine dinucleotide + Decanoyl CoA <=> Trans-Dec-2-enoyl-CoA + H+ + Nicotinamide adenine dinucleotide - reduced | cytosol | 1.1.1, 1.3.99.3 | WP_026835753.1 | -
ACOAD5_1: Acyl CoA dehydrogenase  dodecanoyl CoA | Nicotinamide adenine dinucleotide + Dodecanoyl CoA n C120CoA <=> H+ + Nicotinamide adenine dinucleotide - reduced + Trans Dodec 2 enoyl CoA | cytosol | - | WP_026835753.1 | -